adrenal carcinoma
Mus musculus, Rat Genome Database disease ontology annotations

An adrenal cancer that is located in the cortex (steroid hormone-producing tissue) of the adrenal gland and that has material basis in abnormally proliferating cells derives from epithelial cells.

Identifier: DOID:3950
Synonyms: carcinoma of the adrenal gland
Parent terms: is a carcinoma; is a adrenal gland cancer
Evidence codes: ISO sequence orthology

Genes annotated directly (1):
- Ptn (pleiotrophin): ISO PMID:1464602
